A KEGG organism pathway
Organism: Coregonus clupeaformis (lake whitefish) (Eukaryotes > Animals > Fishes > other Teleostei)
Genes are placed on KEGG's reference pathway by orthology. The organism may not use every step.

Interactions and regulation (reference wiring, genes placed by orthology)
- il6/121585646 [IL6] activates 121539907 [IL6ST] group (121539907 [IL6ST], 121541399 [IL6ST], 121551442 [IL6ST], 121581972 [IL6ST]).
- tnfb group (tnfb, 121573010 [TNF], 121585680 [TNF], 121585681 [TNF]) activates tnfrsf1a/121586213 [TNFRSF1A] and tnfrsf1b/121574836 [TNFRSF1B].
- 121532727 [CCL25] group (121532727 [CCL25], 121534677 [CCL25], 121576802 [CCL25], 121581601 [CCL25]) activates 121534911 [CCR9] group (121534911 [CCR9], 121549561 [CCR9], 121570628 [CCR9], 121580585 [CCR9]) and ackr4a group (ackr4a, ackr4b, 121550005 [ACKR4], 121580801 [ACKR4]).
- ccl19b/121541186 [CCL19] activates ackr4a group and 121532664 [CCR7]/121566761 [CCR7].
- 121583063 [CCL3] activates 121570067 [CCR5]/121586243 [CCR5].
- 121550670 [IL8] group (121550670 [IL8], 121561428 [IL8], 121568225 [IL8], 121570517 [IL8]) activates 121548245 [CXCR2] group (121548245 [CXCR2], 121556225 [CXCR2], 121565258 [CXCR2], 121565900 [CXCR2]).
- 121542995 [IL11]/121585513 [IL11] activates the complex of 121573343 [IL11RA]/121583616 [IL11RA] + 121539907 [IL6ST] group.
- il12b2 group (il12b2, 121568492 [IL12A], 121581688 [IL12A], 121538036 [IL12B], 121574057 [IL12B], 121580153 [IL12B], 121586084 [IL12B]) activates the complex of il23r/il12rb2 + 121532744 [IL12RB1]/121576868 [IL12RB1].
- 121533221 [TNFSF14]/121551809 [TNFSF14]/121570376 [TNFSF14] activates 121537276 [TNFRSF14] group (121537276 [TNFRSF14], 121537798 [TNFRSF14], 121538251 [TNFRSF14], 121560230 [TNFRSF14], 121560233 [TNFRSF14], 121560509 [TNFRSF14], 121560511 [TNFRSF14], 121560512 [TNFRSF14], 123481104 [TNFRSF14], 123481844 [TNFRSF14]) and 121537249 [TNFRSF6B] group (121537249 [TNFRSF6B], 121545972 [TNFRSF6B], 121572939 [TNFRSF6B], 121585776 [TNFRSF6B]).
- faslg/121539881 [TNFSF6] activates 121537249 [TNFRSF6B] group and 121583109 [TNFRSF6].
- 121541234 [TGFB1] group (121541234 [TGFB1], 121541907 [TGFB1], 121567690 [TGFB1], 121579543 [TGFB1]) is linked to the complex of 121535276 [TGFBR1] group (121535276 [TGFBR1], 121549724 [TGFBR1], 121569133 [TGFBR1], 121580966 [TGFBR1]) + 121536986 [TGFBR2] group (121536986 [TGFBR2], 121542581 [TGFBR2], 121555017 [TGFBR2], 121556728 [TGFBR2], 121571445 [TGFBR2], 121586338 [TGFBR2]) (relation type not given).
- tgfb5 group (tgfb5, 121536830 [TGFB2], 121543497 [TGFB2], 121585906 [TGFB2]) is linked to the complex of 121535276 [TGFBR1] group + 121536986 [TGFBR2] group (relation type not given).
- 121539280 [TGFB3] group (121539280 [TGFB3], 121544909 [TGFB3], 121552669 [TGFB3], 121556169 [TGFB3]) is linked to the complex of 121535276 [TGFBR1] group + 121536986 [TGFBR2] group and the complex of 121537399 [ACVRL1]/121545864 [ACVRL1] + 121536986 [TGFBR2] group (relation type not given).
- 121534586 [GDF15]/121581462 [GDF15] is linked to 121536986 [TGFBR2] group (relation type not given).
- 121534458 [BMP2] group (121534458 [BMP2], 121549246 [BMP2], 121552647 [BMP2], 121560373 [BMP2], 121568238 [BMP2], 121581373 [BMP2], 121582107 [BMP2]) activates the complex of 121553724 [BMPR1A]/121569779 [BMPR1A] + 121536712 [ACVR2A] group (121536712 [ACVR2A], 121555172 [ACVR2A], 121562507 [ACVR2A], 123486065 [ACVR2A]), the complex of 121553724 [BMPR1A]/121569779 [BMPR1A] + 121535700 [ACVR2B] group (121535700 [ACVR2B], 121549654 [ACVR2B], 121569187 [ACVR2B], 121580573 [ACVR2B]), the complex of 121553724 [BMPR1A]/121569779 [BMPR1A] + bmpr2b/121560083 [BMPR2]/121563972 [BMPR2], the complex of 121536712 [ACVR2A] group + 121573840 [BMPR1B]/121582171 [BMPR1B]/121584379 [BMPR1B], the complex of 121573840 [BMPR1B]/121582171 [BMPR1B]/121584379 [BMPR1B] + 121535700 [ACVR2B] group and the complex of bmpr2b/121560083 [BMPR2]/121563972 [BMPR2] + 121573840 [BMPR1B]/121582171 [BMPR1B]/121584379 [BMPR1B].
- 121539447 [BMP4]/121544776 [BMP4] activates the complex of 121553724 [BMPR1A]/121569779 [BMPR1A] + 121536712 [ACVR2A] group, the complex of 121553724 [BMPR1A]/121569779 [BMPR1A] + 121535700 [ACVR2B] group, the complex of 121553724 [BMPR1A]/121569779 [BMPR1A] + bmpr2b/121560083 [BMPR2]/121563972 [BMPR2], the complex of 121536712 [ACVR2A] group + 121573840 [BMPR1B]/121582171 [BMPR1B]/121584379 [BMPR1B], the complex of 121573840 [BMPR1B]/121582171 [BMPR1B]/121584379 [BMPR1B] + 121535700 [ACVR2B] group and the complex of bmpr2b/121560083 [BMPR2]/121563972 [BMPR2] + 121573840 [BMPR1B]/121582171 [BMPR1B]/121584379 [BMPR1B].
- gdf5/123492096 [GDF5] activates the complex of 121553724 [BMPR1A]/121569779 [BMPR1A] + 121536712 [ACVR2A] group, the complex of 121553724 [BMPR1A]/121569779 [BMPR1A] + 121535700 [ACVR2B] group, the complex of 121553724 [BMPR1A]/121569779 [BMPR1A] + bmpr2b/121560083 [BMPR2]/121563972 [BMPR2], the complex of 121536712 [ACVR2A] group + 121573840 [BMPR1B]/121582171 [BMPR1B]/121584379 [BMPR1B], the complex of 121573840 [BMPR1B]/121582171 [BMPR1B]/121584379 [BMPR1B] + 121535700 [ACVR2B] group and the complex of bmpr2b/121560083 [BMPR2]/121563972 [BMPR2] + 121573840 [BMPR1B]/121582171 [BMPR1B]/121584379 [BMPR1B].
- gdf6b/121585879 [GDF6]/123483423 [GDF6] activates the complex of 121553724 [BMPR1A]/121569779 [BMPR1A] + 121536712 [ACVR2A] group, the complex of 121553724 [BMPR1A]/121569779 [BMPR1A] + 121535700 [ACVR2B] group, the complex of 121553724 [BMPR1A]/121569779 [BMPR1A] + bmpr2b/121560083 [BMPR2]/121563972 [BMPR2], the complex of 121536712 [ACVR2A] group + 121573840 [BMPR1B]/121582171 [BMPR1B]/121584379 [BMPR1B], the complex of 121573840 [BMPR1B]/121582171 [BMPR1B]/121584379 [BMPR1B] + 121535700 [ACVR2B] group and the complex of bmpr2b/121560083 [BMPR2]/121563972 [BMPR2] + 121573840 [BMPR1B]/121582171 [BMPR1B]/121584379 [BMPR1B].
- 121532729 [CCL17]/121577307 [CCL17] activates ccr12a group (ccr12a, 121570436 [CCR4], 121570437 [CCR4], 121570664 [CCR4], 121570666 [CCR4], 121581516 [CCR4], 121586242 [CCR4]).
- 121541113 [CXCL10] activates 121542866 [CXCR3] group (121542866 [CXCR3], 121542867 [CXCR3], 121585487 [CXCR3], 121585488 [CXCR3], 121585489 [CXCR3]).
- 121530758 [CXCL11] group (121530758 [CXCL11], 121530759 [CXCL11], 121530760 [CXCL11], 121530762 [CXCL11], 121587304 [CXCL11], 123493105 [CXCL11]) activates 121542866 [CXCR3] group.
- 121535993 [IL15] activates the complex of 121541304 [IL2RG]/121541305 [IL2RG] + 121551619 [IL2RB]/121570585 [IL2RB].
- ebi3/121579984 [IL27] activates 121539907 [IL6ST] group.
- 121585177 [IL1B]/121587276 [IL1B] activates the complex of 121560263 [IL1RAP]/121567275 [IL1RAP]/123490248 [IL1RAP] + il1rl2 and 121536313 [IL1R2].
- 121583198 [TNFSF15]/121583200 [TNFSF15] activates 121537249 [TNFRSF6B] group.
- 121549794 [TNFSF10]/121569305 [TNFSF10] activates hdr group (hdr, 121530677 [TNFRSF10A_B], 121541591 [TNFRSF10A_B], 121582607 [TNFRSF10A_B]).
- 121547066 [BMP10] group (121547066 [BMP10], 121574391 [BMP10], 121583224 [BMP10], 121584205 [BMP10], 121587264 [BMP10]) is linked to the complex of 121537399 [ACVRL1]/121545864 [ACVRL1] + 121536712 [ACVR2A] group and the complex of 121537399 [ACVRL1]/121545864 [ACVRL1] + bmpr2b/121560083 [BMPR2]/121563972 [BMPR2] (relation type not given).
- inha is linked to 121536712 [ACVR2A] group and 121535700 [ACVR2B] group (relation type not given).
- bmp3/121587208 [BMP3] is linked to 121535700 [ACVR2B] group (relation type not given).
- 121539441 [GDF7]/121544784 [GDF7] activates the complex of 121553724 [BMPR1A]/121569779 [BMPR1A] + 121536712 [ACVR2A] group, the complex of 121553724 [BMPR1A]/121569779 [BMPR1A] + 121535700 [ACVR2B] group, the complex of 121553724 [BMPR1A]/121569779 [BMPR1A] + bmpr2b/121560083 [BMPR2]/121563972 [BMPR2], the complex of 121536712 [ACVR2A] group + 121573840 [BMPR1B]/121582171 [BMPR1B]/121584379 [BMPR1B], the complex of 121573840 [BMPR1B]/121582171 [BMPR1B]/121584379 [BMPR1B] + 121535700 [ACVR2B] group and the complex of bmpr2b/121560083 [BMPR2]/121563972 [BMPR2] + 121573840 [BMPR1B]/121582171 [BMPR1B]/121584379 [BMPR1B].
- 121554613 [BMP15]/121572451 [BMP15] activates the complex of bmpr2b/121560083 [BMPR2]/121563972 [BMPR2] + 121573840 [BMPR1B]/121582171 [BMPR1B]/121584379 [BMPR1B].
- 121584465 [CXCL13]/121587305 [CXCL13] activates 121542866 [CXCR3] group and 121568361 [CXCR5].
- cxcl12b/121553219 [CXCL12]/121568369 [CXCL12] activates 121534725 [CXCR4] group (121534725 [CXCR4], 121536227 [CXCR4], 121555914 [CXCR4], 121581559 [CXCR4]) and ackr3b/121536283 [CXCR7]/121571659 [CXCR7].
- 121535745 [CLCF1]/121538264 [CLCF1] activates the complex of cntfr/121583615 [CNTFR] + lifra/121582190 [LIFR] + 121539907 [IL6ST] group.
- 121574366 [EDA]/121578985 [EDA] activates 121536937 [EDAR]/121571731 [EDAR].
- 121574366 [EDA]/121578985 [EDA] activates eda2r.
- 121555479 [NGFB] group (121555479 [NGFB], 121555826 [NGFB], 121575824 [NGFB], 121578716 [NGFB]) activates ngfrb group (ngfrb, 121542610 [NGFR], 121556910 [NGFR], 121568888 [NGFR], 123488375 [NGFR], 123491305 [NGFR]).
- 121538988 [GDF10] group (121538988 [GDF10], 121547067 [GDF10], 121553598 [GDF10], 121582575 [GDF10]) is linked to the complex of 121537892 [ACVR1B] group (121537892 [ACVR1B], 121545863 [ACVR1B], 121575257 [ACVR1B], 121577616 [ACVR1B]) + 121536712 [ACVR2A] group (relation type not given).
- 121575148 [GDF11]/121577827 [GDF11] is linked to the complex of 121535276 [TGFBR1] group + 121536712 [ACVR2A] group, the complex of 121535276 [TGFBR1] group + 121535700 [ACVR2B] group, the complex of 121537892 [ACVR1B] group + 121536712 [ACVR2A] group and the complex of 121537892 [ACVR1B] group + 121535700 [ACVR2B] group (relation type not given).
- 123488541 [CCL13] activates ackr4a group.
- inhbab group (inhbab, 121534901 [INHBA], 121549963 [INHBA], 121570609 [INHBA]) is linked to the complex of 121537892 [ACVR1B] group + 121536712 [ACVR2A] group and the complex of 121537892 [ACVR1B] group + 121535700 [ACVR2B] group (relation type not given).
- 121536319 [INHBB] group (121536319 [INHBB], 121555130 [INHBB], 121574787 [INHBB], 121578320 [INHBB], 121586959 [INHBB]) is linked to the complex of 121537892 [ACVR1B] group + 121536712 [ACVR2A] group, the complex of 121537892 [ACVR1B] group + 121535700 [ACVR2B] group, the complex of 121536271 [ACVR1C]/121551790 [ACVR1C] + 121536712 [ACVR2A] group and the complex of 121536271 [ACVR1C]/121551790 [ACVR1C] + 121535700 [ACVR2B] group (relation type not given).
- gdf3 is linked to the complex of 121537892 [ACVR1B] group + 121536712 [ACVR2A] group, the complex of 121537892 [ACVR1B] group + 121535700 [ACVR2B] group, the complex of 121536271 [ACVR1C]/121551790 [ACVR1C] + 121536712 [ACVR2A] group and the complex of 121536271 [ACVR1C]/121551790 [ACVR1C] + 121535700 [ACVR2B] group (relation type not given).
- ndr2 group (ndr2, ndr1, 121530956 [NODAL], 121541153 [NODAL], 121583980 [NODAL]) is linked to the complex of 121537892 [ACVR1B] group + 121536712 [ACVR2A] group, the complex of 121537892 [ACVR1B] group + 121535700 [ACVR2B] group, the complex of 121536271 [ACVR1C]/121551790 [ACVR1C] + 121536712 [ACVR2A] group and the complex of 121536271 [ACVR1C]/121551790 [ACVR1C] + 121535700 [ACVR2B] group (relation type not given).
- mstnb/121536660 [MSTN]/121562501 [MSTN] activates the complex of 121535276 [TGFBR1] group + 121535700 [ACVR2B] group and the complex of 121537892 [ACVR1B] group + 121535700 [ACVR2B] group.
- 121547106 [BMP5]/121575100 [BMP5] activates the complex of 121536712 [ACVR2A] group + acvr1l/121536834 [ACVR1]/121551808 [ACVR1], the complex of acvr1l/121536834 [ACVR1]/121551808 [ACVR1] + 121535700 [ACVR2B] group, the complex of bmpr2b/121560083 [BMPR2]/121563972 [BMPR2] + acvr1l/121536834 [ACVR1]/121551808 [ACVR1], the complex of 121553724 [BMPR1A]/121569779 [BMPR1A] + 121536712 [ACVR2A] group, the complex of 121553724 [BMPR1A]/121569779 [BMPR1A] + 121535700 [ACVR2B] group, the complex of 121553724 [BMPR1A]/121569779 [BMPR1A] + bmpr2b/121560083 [BMPR2]/121563972 [BMPR2], the complex of 121573840 [BMPR1B]/121582171 [BMPR1B]/121584379 [BMPR1B] + 121536712 [ACVR2A] group, the complex of 121573840 [BMPR1B]/121582171 [BMPR1B]/121584379 [BMPR1B] + 121535700 [ACVR2B] group and the complex of bmpr2b/121560083 [BMPR2]/121563972 [BMPR2] + 121573840 [BMPR1B]/121582171 [BMPR1B]/121584379 [BMPR1B].
- 121549494 [BMP6]/121569162 [BMP6] activates the complex of 121536712 [ACVR2A] group + acvr1l/121536834 [ACVR1]/121551808 [ACVR1], the complex of acvr1l/121536834 [ACVR1]/121551808 [ACVR1] + 121535700 [ACVR2B] group, the complex of bmpr2b/121560083 [BMPR2]/121563972 [BMPR2] + acvr1l/121536834 [ACVR1]/121551808 [ACVR1], the complex of 121553724 [BMPR1A]/121569779 [BMPR1A] + 121536712 [ACVR2A] group, the complex of 121553724 [BMPR1A]/121569779 [BMPR1A] + 121535700 [ACVR2B] group, the complex of 121553724 [BMPR1A]/121569779 [BMPR1A] + bmpr2b/121560083 [BMPR2]/121563972 [BMPR2], the complex of 121573840 [BMPR1B]/121582171 [BMPR1B]/121584379 [BMPR1B] + 121536712 [ACVR2A] group, the complex of 121573840 [BMPR1B]/121582171 [BMPR1B]/121584379 [BMPR1B] + 121535700 [ACVR2B] group and the complex of bmpr2b/121560083 [BMPR2]/121563972 [BMPR2] + 121573840 [BMPR1B]/121582171 [BMPR1B]/121584379 [BMPR1B].
- 121537546 [BMP7] group (121537546 [BMP7], 121546541 [BMP7], 121574982 [BMP7], 121578227 [BMP7]) activates the complex of 121536712 [ACVR2A] group + acvr1l/121536834 [ACVR1]/121551808 [ACVR1], the complex of acvr1l/121536834 [ACVR1]/121551808 [ACVR1] + 121535700 [ACVR2B] group, the complex of bmpr2b/121560083 [BMPR2]/121563972 [BMPR2] + acvr1l/121536834 [ACVR1]/121551808 [ACVR1], the complex of 121553724 [BMPR1A]/121569779 [BMPR1A] + 121536712 [ACVR2A] group, the complex of 121553724 [BMPR1A]/121569779 [BMPR1A] + 121535700 [ACVR2B] group, the complex of 121553724 [BMPR1A]/121569779 [BMPR1A] + bmpr2b/121560083 [BMPR2]/121563972 [BMPR2], the complex of 121573840 [BMPR1B]/121582171 [BMPR1B]/121584379 [BMPR1B] + 121536712 [ACVR2A] group, the complex of 121573840 [BMPR1B]/121582171 [BMPR1B]/121584379 [BMPR1B] + 121535700 [ACVR2B] group and the complex of bmpr2b/121560083 [BMPR2]/121563972 [BMPR2] + 121573840 [BMPR1B]/121582171 [BMPR1B]/121584379 [BMPR1B].
- 121571519 [BMP8]/121586403 [BMP8] activates the complex of 121536712 [ACVR2A] group + acvr1l/121536834 [ACVR1]/121551808 [ACVR1], the complex of acvr1l/121536834 [ACVR1]/121551808 [ACVR1] + 121535700 [ACVR2B] group, the complex of bmpr2b/121560083 [BMPR2]/121563972 [BMPR2] + acvr1l/121536834 [ACVR1]/121551808 [ACVR1], the complex of 121553724 [BMPR1A]/121569779 [BMPR1A] + 121536712 [ACVR2A] group, the complex of 121553724 [BMPR1A]/121569779 [BMPR1A] + 121535700 [ACVR2B] group, the complex of 121553724 [BMPR1A]/121569779 [BMPR1A] + bmpr2b/121560083 [BMPR2]/121563972 [BMPR2], the complex of 121573840 [BMPR1B]/121582171 [BMPR1B]/121584379 [BMPR1B] + 121536712 [ACVR2A] group, the complex of 121573840 [BMPR1B]/121582171 [BMPR1B]/121584379 [BMPR1B] + 121535700 [ACVR2B] group and the complex of bmpr2b/121560083 [BMPR2]/121563972 [BMPR2] + 121573840 [BMPR1B]/121582171 [BMPR1B]/121584379 [BMPR1B].
- 121575974 [IL10]/121578587 [IL10]/121578588 [IL10] activates the complex of 121536420 [IL10RB] group (121536420 [IL10RB], 121548627 [IL10RB], 121552828 [IL10RB], 121556178 [IL10RB]) + il10ra/121568250 [IL10RA].
- il17a/f1/121544323 [IL17F] activates the complex of il17ra1a/121531482 [IL17RA] + 121538577 [IL17RC] group (121538577 [IL17RC], 121546437 [IL17RC], 121575481 [IL17RC], 121578067 [IL17RC]).
- il17c/121531325 [IL17C] activates il17re/121546438 [IL17RE]/121546536 [IL17RE].
- 121536404 [GDF9]/121545715 [GDF9] is linked to the complex of 121537892 [ACVR1B] group + bmpr2b/121560083 [BMPR2]/121563972 [BMPR2] (relation type not given).
- ccl20b group (ccl20b, 121534694 [CCL20], 121534732 [CCL20], 121570467 [CCL20], 121570468 [CCL20], 121581563 [CCL20]) activates 121538763 [CCR6] group (121538763 [CCR6], 121544481 [CCR6], 121549234 [CCR6], 121552842 [CCR6]).
- epob group (epob, 121572162 [EPO], 121580333 [EPO], 123482934 [EPO]) activates 121550985 [EPOR]/121569416 [EPOR].
- 121551272 [GH] group (121551272 [GH], 121567031 [GH], 121568185 [GH], 121569713 [GH], 121580136 [GH]) activates 121541637 [GHR] group (121541637 [GHR], 121547809 [GHR], 121581895 [GHR], 121582555 [GHR], 121585131 [GHR]).
- 121550384 [PRL] group (121550384 [PRL], 121557239 [PRL], 121570599 [PRL], 123484576 [PRL]) activates prlra/121583395 [PRLR]/121584668 [PRLR].
- 121568332 [THPO] activates mpl/121539928 [TPOR].
- il20 activates the complex of il20ra/121552622 [IL20RA] + il20rb and il20rb.
- tnfsf13 activates 121547486 [TNFRSF17] and 121547079 [TNFRSF13B]/121582118 [TNFRSF13B].
- 121536345 [TNFSF13B]/121572813 [TNFSF13B] activates 121547486 [TNFRSF17] and 121547079 [TNFRSF13B]/121582118 [TNFRSF13B].
- amh is linked to acvr1l/121536834 [ACVR1]/121551808 [ACVR1] and 121553724 [BMPR1A]/121569779 [BMPR1A] (relation type not given).
- 121531954 [LEP]/121542449 [LEP] activates lepr/121540453 [LEPR].
- 121531330 [IL34]/121577279 [IL34] activates 121541958 [CSF1R] group (121541958 [CSF1R], 121544582 [CSF1R], 121579657 [CSF1R], 121579849 [CSF1R]).
- 121575403 [CSF1] activates 121541958 [CSF1R] group.

Genes
- 121530677: tumor necrosis factor receptor superfamily member 10A/B [K04722]
- 121530758: C-X-C motif chemokine 11 [K12672]
- 121530759: C-X-C motif chemokine 11 [K12672]
- 121530760: C-X-C motif chemokine 11 [K12672]
- 121530762: C-X-C motif chemokine 11 [K12672]
- 121530956: nodal [K04666]
- 121531325: interleukin 17C [K05491]
- 121531330: interleukin 34 [K22633]
- 121531482: interleukin 17 receptor A [K05164]
- 121531954: leptin [K05424]
- 121532664: LOW QUALITY PROTEIN: C-C chemokine receptor type 7 [K04182]
- il23r (121532681): interleukin-23 receptor [K05064]
- 121532727: C-C motif chemokine 25 [K13072]
- 121532729: C-C motif chemokine 17 [K21083]
- 121532744: interleukin 12 receptor beta-1 [K05063]
- 121532759: chemokine XC receptor 1-like [K04193]
- mpl (121532844): thrombopoietin receptor [K05082]
- 121533221: tumor necrosis factor ligand superfamily member 14 [K05477]
- faslg (121533348): tumor necrosis factor ligand superfamily member 6 [K04389]
- il12rb2 (121533361): interleukin-12 receptor subunit beta-2 [K05064]
- amh (121533521): muellerian-inhibiting factor [K04665]
- lepr (121533809): leptin receptor [K05062]
- 121534458: bone morphogenetic protein 2 [K21283]
- 121534586: growth differentiation factor 15 [K05504]
- ackr4a (121534595): atypical chemokine receptor 4 [K04186]
- ccr12a (121534636): chemokine (C-C motif) receptor 12a [K04179]
- 121534677: C-C motif chemokine 25 [K13072]
- 121534694: C-C motif chemokine 20 [K14625]
- 121534697: chemokine XC receptor 1-like [K04193]
- 121534725: C-X-C chemokine receptor type 4 [K04189]
- 121534732: C-C motif chemokine 20 [K14625]
- il20rb (121534886): cytokine receptor family member B16 isoform X1 [K05137]
- 121534901: inhibin beta A chain [K04667]
- 121534911: C-C chemokine receptor type 9 [K04184]
- 121535276: TGF-beta receptor type-1-like isoform X1 [K04674; EC 2.7.11.30]
- 121535700: activin receptor type-2B [K13596; EC 2.7.11.30]
- 121535745: cardiotrophin-like cytokine factor 1 [K05421]
- 121535993: interleukin 15 [K05433]
- 121536109: interleukin 1 receptor-like 1 [K05171]
- 121536227: C-X-C chemokine receptor type 4-like [K04189]
- 121536271: activin receptor type-1C-like [K13568; EC 2.7.11.30]
- 121536283: atypical chemokine receptor 3-like [K04304]
- 121536313: interleukin 1 receptor type II [K04387]
- il1rl2 (121536314): interleukin 1 receptor type I [K04386]
- 121536319: inhibin beta B chain [K22687]
- 121536345: tumor necrosis factor ligand superfamily member 13B [K05476]
- 121536404: growth differentiation factor 9 [K22673]
- 121536420: interleukin 10 receptor beta [K05135]
- 121536660: growth differentiation factor 8 [K05497]
- 121536712: activin receptor type-2A isoform X1 [K04670; EC 2.7.11.30]
- 121536727: interleukin 1 receptor-like 1 [K05171]
- 121536830: transforming growth factor beta-2 [K13376]
- 121536834: activin receptor type-1 isoform X1 [K04675; EC 2.7.11.30]
- 121536937: tumor necrosis factor receptor superfamily member EDAR [K05162]
- 121536986: TGF-beta receptor type-2-like [K04388; EC 2.7.11.30]
- 121537249: tumor necrosis factor receptor superfamily member 6B [K05143]
- 121537276: tumor necrosis factor receptor superfamily member 14 [K05152]
- 121537399: serine/threonine-protein kinase receptor R3-like [K13594; EC 2.7.11.30]
- 121537533: tumor necrosis factor receptor superfamily member 9 [K05146]
- 121537546: bone morphogenetic protein 7 [K16621]
- 121537798: tumor necrosis factor receptor superfamily member 14 [K05152]
- 121537892: activin receptor type-1B isoform X1 [K13567; EC 2.7.11.30]
- 121538036: interleukin 12B [K05425]
- 121538251: tumor necrosis factor receptor superfamily member 14 [K05152]
- 121538264: cardiotrophin-like cytokine factor 1 [K05421]
- il17re (121538576): interleukin 17 receptor E [K05168]
- 121538577: interleukin 17 receptor C [K05166]
- 121538763: C-C chemokine receptor type 6-like [K04181]
- 121538988: growth differentiation factor 10 [K22674]
- 121539280: transforming growth factor beta-3 [K13377]
- 121539441: growth differentiation factor 7 [K20013]
- 121539447: bone morphogenetic protein 4 [K04662]
- il17a/f1 (121539467): interleukin 17a/f1 [K05494]
- 121539881: tumor necrosis factor ligand superfamily member 6 [K04389]
- 121539907: interleukin 6 signal transducer [K05060]
- 121539928: thrombopoietin receptor [K05082]
- 121540453: leptin receptor [K05062]
- 121541113: C-X-C motif chemokine 10 [K12671]
- 121541153: nodal [K04666]
- 121541186: C-C motif chemokine 19 [K05512]
- tnfsf13 (121541222): tumor necrosis factor ligand superfamily member 13 isoform X1 [K05475]
- 121541234: transforming growth factor beta-1 [K13375]
- 121541304: interleukin 2 receptor gamma [K05070]
- 121541305: interleukin 2 receptor gamma [K05070]
- 121541399: interleukin 6 signal transducer [K05060]
- 121541591: tumor necrosis factor receptor superfamily member 10A/B [K04722]
- 121541637: growth hormone receptor [K05080]
- epob (121541793): erythropoietin b [K05437]
- 121541881: interleukin 13 receptor alpha-2 [K05077]
- 121541907: transforming growth factor beta-1 [K13375]
- 121541958: macrophage colony-stimulating factor 1 receptor 1-like [K05090; EC 2.7.10.1]
- 121542363: tumor necrosis factor receptor superfamily member 11B [K05148]
- 121542449: leptin [K05424]
- 121542581: TGF-beta receptor type-2 [K04388; EC 2.7.11.30]
- 121542610: tumor necrosis factor receptor superfamily member 16 [K02583]
- 121542866: C-X-C chemokine receptor type 3 isoform X1 [K04188]
- 121542867: C-X-C chemokine receptor type 3-2 [K04188]
- tnfrsf1a (121542980): tumor necrosis factor receptor superfamily member 1A [K03158]
- cd27 (121542992): CD27 antigen [K05144]
- 121542995: interleukin 11 [K05417]
- il17ra1a (121543347): interleukin 17 receptor A1a [K05164]
- 121543497: transforming growth factor beta-2 [K13376]
- 121543778: interleukin 16 [K22628]
- 121543885: interleukin 16 [K22628]
- 121544323: interleukin 17F [K05494]
- 121544481: C-C chemokine receptor type 6-like [K04181]
- 121544582: macrophage colony-stimulating factor 1 receptor 1-like isoform X2 [K05090; EC 2.7.10.1]
- 121544776: bone morphogenetic protein 4 [K04662]
- 121544784: growth differentiation factor 7 [K20013]
- 121544822: C-X-C motif chemokine 14 [K10033]
- 121544876: RELT-like protein [K26541]
- 121544909: transforming growth factor beta-3 [K13377]
- 121545479: interleukin 17 receptor B [K05165]
- 121545652: tumor necrosis factor receptor superfamily member 9 [K05146]
- 121545715: growth differentiation factor 9 [K22673]
- 121545863: activin receptor type-1B isoform X1 [K13567; EC 2.7.11.30]
- 121545864: serine/threonine-protein kinase receptor R3 [K13594; EC 2.7.11.30]
- tgfb5 (121545895): transforming growth factor beta-2 proprotein [K13376]
- 121545972: tumor necrosis factor receptor superfamily member 6B [K05143]
- 121546344: interleukin 18 receptor 1 [K05173]
- 121546437: interleukin 17 receptor C [K05166]
- 121546438: interleukin 17 receptor E [K05168]
- 121546536: interleukin 17 receptor E [K05168]
- 121546541: bone morphogenetic protein 7 [K16621]
- 121547066: bone morphogenetic protein 10 [K22670]
- 121547067: growth differentiation factor 10 [K22674]
- 121547079: tumor necrosis factor receptor superfamily member 13B [K05150]
- 121547106: bone morphogenetic protein 5 [K04663]
- 121547486: tumor necrosis factor receptor superfamily member 17 [K05153]
- 121547629: interferon gamma receptor 1 [K05132]
- 121547632: interferon gamma receptor 1 [K05132]
- 121547809: growth hormone receptor [K05080]
- 121548245: C-X-C chemokine receptor type 1-like [K05050]
- 121548627: interleukin 10 receptor beta [K05135]
- 121548862: tumor necrosis factor receptor superfamily member 21 [K05157]
- 121549234: C-C chemokine receptor type 6-like [K04181]
- 121549246: bone morphogenetic protein 2 [K21283]
- il20ra (121549293): interleukin-20 receptor subunit alpha isoform X1 [K05136]
- tnfrsf11a (121549456): tumor necrosis factor receptor superfamily member 11A [K05147]
- 121549494: bone morphogenetic protein 6 [K16620]
- ccl20b (121549502): C-C motif chemokine 20b [K14625]
- 121549561: C-C chemokine receptor type 9-like [K04184]
- 121549654: activin receptor type-2B [K13596; EC 2.7.11.30]
- 121549724: TGF-beta receptor type-1 isoform X1 [K04674; EC 2.7.11.30]
- 121549794: tumor necrosis factor ligand superfamily member 10 [K04721]
- 121549963: inhibin beta A chain [K04667]
- 121550005: atypical chemokine receptor 4-like [K04186]
- 121550238: interferon alpha [K05414]
- 121550384: prolactin [K05439]
- 121550643: interferon alpha [K05414]
- 121550649: interferon alpha [K05414]
- 121550662: interleukin 4 receptor [K05071]
- 121550670: interleukin 8 [K10030]
- 121550740: interleukin 4 receptor [K05071]
- 121550868: interferon alpha [K05414]
- 121550907: interleukin 21 receptor [K05075]
- 121550985: erythropoietin receptor [K05079]
- 121551272: growth hormone [K05438]
- 121551442: interleukin 6 signal transducer [K05060]
- mstnb (121551445): growth/differentiation factor 8 [K05497]
- 121551619: interleukin 2 receptor beta [K05069]
- 121551790: activin receptor type-1C-like isoform X1 [K13568; EC 2.7.11.30]
- 121551808: activin receptor type-1 isoform X1 [K04675; EC 2.7.11.30]
- 121551809: tumor necrosis factor ligand superfamily member 14 [K05477]
- tnfrsf21 (121552086): tumor necrosis factor receptor superfamily member 21 [K05157]
- 121552622: interleukin 20 receptor alpha [K05136]
- 121552647: bone morphogenetic protein 2 [K21283]
- 121552669: transforming growth factor beta-3 [K13377]
- 121552828: interleukin 10 receptor beta [K05135]
- 121552842: C-C chemokine receptor type 6-like [K04181]
- 121553219: C-X-C motif chemokine 12 [K10031]
- 121553598: growth differentiation factor 10 [K22674]
- 121553724: bone morphogenetic protein receptor type-1A isoform X1 [K04673; EC 2.7.11.30]
- cxcl12b (121554041): chemokine (C-X-C motif) ligand 12b (stromal cell-derived factor 1) [K10031]
- 121554345: tumor necrosis factor ligand superfamily member 12 [K05474]
- 121554613: bone morphogenetic protein 15 [K05498]
- bmpr2b (121554954): bone morphogenetic protein receptor type-2 [K04671; EC 2.7.11.30]
- 121555017: TGF-beta receptor type-2-like [K04388; EC 2.7.11.30]
- gdf3 (121555093): protein DVR-1 [K22672]
- 121555130: inhibin beta B chain [K22687]
- 121555172: activin receptor type-2A-like [K04670; EC 2.7.11.30]
- 121555479: nerve growth factor, beta [K02582]
- 121555809: granulocyte colony-stimulating factor receptor [K05061]
- 121555826: nerve growth factor, beta [K02582]
- 121555914: C-X-C chemokine receptor type 4-like [K04189]
- 121556169: transforming growth factor beta-3 [K13377]
- 121556178: interleukin 10 receptor beta [K05135]
- 121556225: C-X-C chemokine receptor type 1-like [K05050]
- 121556728: TGF-beta receptor type-2-like [K04388; EC 2.7.11.30]
- 121556910: tumor necrosis factor receptor superfamily member 16 [K02583]
- 121557239: prolactin [K05439]
- 121557246: chemokine XC receptor 1-like [K04193]
- inha (121557983): inhibin alpha chain [K05500]
- 121558698: tumor necrosis factor receptor superfamily member 19 [K05155]
- 121560083: bone morphogenetic protein receptor type-2-like [K04671; EC 2.7.11.30]
- ebi3 (121560174): interleukin-27 subunit beta [K24476]
- 121560230: tumor necrosis factor receptor superfamily member 14 [K05152]
- 121560233: tumor necrosis factor receptor superfamily member 14 [K05152]
- 121560263: interleukin 1 receptor accessory protein [K04723]
- 121560373: bone morphogenetic protein 2 [K21283]
- 121560509: tumor necrosis factor receptor superfamily member 14 [K05152]
- 121560511: tumor necrosis factor receptor superfamily member 14 [K05152]
- 121560512: tumor necrosis factor receptor superfamily member 14 [K05152]
- acvr1l (121560554): activin receptor type-1 [K04675; EC 2.7.11.30]
- 121561428: interleukin 8 [K10030]
- inhbab (121561681): inhibin subunit beta Ab [K04667]
- 121561855: interferon alpha [K05414]
- il10ra (121562235): interleukin-10 receptor subunit alpha [K05134]
- 121562501: growth differentiation factor 8 [K05497]
- 121562507: LOW QUALITY PROTEIN: activin receptor type-2A [K04670; EC 2.7.11.30]
- 121563972: bone morphogenetic protein receptor type-2-like [K04671; EC 2.7.11.30]
- 121564507: interferon alpha [K05414]
- 121564802: interferon alpha [K05414]
- 121564805: interferon alpha [K05414]
- 121565258: C-X-C chemokine receptor type 2-like [K05050]
- 121565900: C-X-C chemokine receptor type 2-like [K05050]
- tnfb (121566279): tumor necrosis factor b (TNF superfamily, member 2) [K03156]
- 121566761: C-C chemokine receptor type 7-like [K04182]
- 121566924: tumor necrosis factor receptor superfamily member 19-like [K05156]
- 121567031: growth hormone [K05438]
- 121567275: interleukin 1 receptor accessory protein [K04723]
- 121567690: transforming growth factor beta-1 [K13375]
- 121568028: tumor necrosis factor receptor superfamily member 19 [K05155]
- relt (121568141): tumor necrosis factor receptor superfamily member 19L [K05156]
- 121568185: growth hormone [K05438]
- 121568225: interleukin 8 [K10030]
- 121568238: bone morphogenetic protein 2 [K21283]
- 121568250: interleukin 10 receptor alpha [K05134]
- 121568332: thrombopoietin [K06854]
- 121568361: C-X-C chemokine receptor type 5 [K04190]
- 121568369: C-X-C motif chemokine 12 [K10031]
- 121568492: interleukin 12A [K05406]
- 121568888: tumor necrosis factor receptor superfamily member 16 [K02583]
- 121569120: interleukin 21 receptor [K05075]
- 121569133: TGF-beta receptor type-1-like isoform X1 [K04674; EC 2.7.11.30]
- 121569162: bone morphogenetic protein 6 [K16620]
- 121569187: activin receptor type-2B-like [K13596; EC 2.7.11.30]
- 121569305: tumor necrosis factor ligand superfamily member 10 [K04721]
- 121569416: erythropoietin receptor [K05079]
- 121569702: interferon alpha [K05414]
- 121569703: interferon alpha [K05414]
- 121569713: growth hormone [K05438]
- 121569779: bone morphogenetic protein receptor type-1A isoform X1 [K04673; EC 2.7.11.30]
- ackr4b (121569863): atypical chemokine receptor 4b [K04186]
- 121570067: C-C chemokine receptor type 5 [K04180]
- 121570246: interferon alpha [K05414]
- 121570247: interferon alpha [K05414]
- 121570252: cytokine receptor common subunit beta [K04738]
- 121570376: tumor necrosis factor ligand superfamily member 14 [K05477]
- 121570436: C-C chemokine receptor type 3-like [K04179]
- 121570437: C-C chemokine receptor type 3 [K04179]
- 121570467: C-C motif chemokine 20 [K14625]
- 121570468: C-C motif chemokine 20 [K14625]
- 121570483: tumor necrosis factor receptor superfamily member 11A [K05147]
- 121570517: interleukin 8 [K10030]
- 121570564: interferon alpha [K05414]
- 121570566: interferon alpha [K05414]
- 121570567: interferon alpha [K05414]
- 121570568: interferon alpha [K05414]
- 121570573: interferon alpha [K05414]
- 121570574: interferon alpha [K05414]
- 121570575: interferon alpha [K05414]
- 121570576: interferon alpha [K05414]
- 121570579: interferon alpha [K05414]
- 121570585: interleukin 2 receptor beta [K05069]
- 121570599: prolactin [K05439]
- 121570609: inhibin beta A chain [K04667]
- 121570628: C-C chemokine receptor type 9 isoform X1 [K04184]
- 121570664: C-C chemokine receptor type 5 isoform X1 [K04179]
- 121570666: C-C chemokine receptor type 2-like [K04179]
- rell1 (121571030): RELT-like protein 1 [K26541]
- 121571445: TGF-beta receptor type-2 [K04388; EC 2.7.11.30]
- 121571519: bone morphogenetic protein 8 [K16622]
- 121571659: atypical chemokine receptor 3 [K04304]
- 121571697: interleukin 17D [K05492]
- 121571731: tumor necrosis factor receptor superfamily member EDAR [K05162]
- 121572162: erythropoietin [K05437]
- 121572451: bone morphogenetic protein 15 [K05498]
- 121572813: tumor necrosis factor ligand superfamily member 13B [K05476]
- 121572939: tumor necrosis factor receptor superfamily member 6B [K05143]
- 121572974: interleukin 13 receptor alpha-1 [K05076]
- 121572986: tumor necrosis factor ligand superfamily member 12 [K05474]
- 121573010: tumor necrosis factor superfamily, member 2 [K03156]
- il6 (121573028): interleukin-6 [K05405]
- cntfr (121573342): ciliary neurotrophic factor receptor subunit alpha [K05059]
- 121573343: interleukin 11 receptor alpha [K05056]
- prlra (121573416): prolactin receptor a [K05081]
- 121573840: bone morphogenetic protein receptor type-1B isoform X1 [K13578; EC 2.7.11.30]
- 121574057: interleukin 12B [K05425]
- 121574336: tumor necrosis factor receptor superfamily member 19 [K05155]
- eda2r (121574365): tumor necrosis factor receptor superfamily member 27 isoform X1 [K05163]
- 121574366: ectodysplasin-A [K05480]
- 121574391: bone morphogenetic protein 10 [K22670]
- 121574395: interleukin 7 receptor [K05072]
- 121574787: inhibin beta B chain [K22687]
- 121574836: tumor necrosis factor receptor superfamily member 1B [K05141]
- 121574982: bone morphogenetic protein 7 [K16621]
- 121575100: bone morphogenetic protein 5 [K04663]
- 121575148: growth differentiation factor 11 [K22679]
- 121575257: activin receptor type-1B [K13567; EC 2.7.11.30]
- 121575403: macrophage colony-stimulating factor 1 [K05453]
- 121575481: interleukin 17 receptor C [K05166]
- 121575824: nerve growth factor, beta [K02582]
- 121575974: interleukin 10 [K05443]
- gdf5 (121576045): growth/differentiation factor 5 [K04664]
- ackr3b (121576054): atypical chemokine receptor 3b [K04304]
- 121576802: C-C motif chemokine 25 [K13072]
- 121576868: interleukin 12 receptor beta-1 [K05063]
- 121577229: chemokine XC receptor 1-like [K04193]
- 121577279: interleukin 34 [K22633]
- il17c (121577282): interleukin-17C [K05491]
- 121577307: C-C motif chemokine 17 [K21083]
- 121577616: activin receptor type-1B isoform X1 [K13567; EC 2.7.11.30]
- 121577827: growth differentiation factor 11 [K22679]
- 121578067: interleukin 17 receptor C [K05166]
- 121578227: bone morphogenetic protein 7 [K16621]
- 121578320: inhibin beta B chain [K22687]
- tnfrsf1b (121578433): tumor necrosis factor receptor superfamily member 1B isoform X1 [K05141]
- 121578587: interleukin 10 [K05443]
- 121578588: interleukin 10 [K05443]
- il20 (121578648): interleukin 19 like [K22667]
- 121578716: nerve growth factor, beta [K02582]
- 121578725: tumor necrosis factor receptor superfamily member 4 [K05142]
- 121578985: ectodysplasin-A [K05480]
- il13ra2 (121579522): interleukin-13 receptor subunit alpha-2 isoform X1 [K05077]
- 121579543: transforming growth factor beta-1 [K13375]
- 121579657: macrophage colony-stimulating factor 1 receptor 1 isoform X1 [K05090; EC 2.7.10.1]
- 121579849: macrophage colony-stimulating factor 1 receptor 1 isoform X1 [K05090; EC 2.7.10.1]
- 121579984: interleukin 27 subunit alpha [K22629]
- 121580136: growth hormone [K05438]
- 121580153: interleukin 12B [K05425]
- 121580333: erythropoietin [K05437]
- 121580573: activin receptor type-2B-like [K13596; EC 2.7.11.30]
- 121580585: C-C chemokine receptor type 9 [K04184]
- 121580801: atypical chemokine receptor 4-like [K04186]
- 121580966: TGF-beta receptor type-1-like [K04674; EC 2.7.11.30]
- 121581373: bone morphogenetic protein 2 [K21283]
- 121581462: growth differentiation factor 15 [K05504]
- 121581516: C-C chemokine receptor type 4 [K04179]
- 121581559: C-X-C chemokine receptor type 4-like [K04189]
- 121581563: C-C motif chemokine 20 [K14625]
- 121581601: C-C motif chemokine 25 [K13072]
- 121581688: interleukin 12A [K05406]
- 121581895: growth hormone receptor [K05080]
- 121581972: interleukin 6 signal transducer [K05060]
- 121581974: interleukin 31 receptor subunit alpha [K22630]
- 121582107: bone morphogenetic protein 2 [K21283]
- 121582118: tumor necrosis factor receptor superfamily member 13B [K05150]
- 121582171: bone morphogenetic protein receptor type-1B-like [K13578; EC 2.7.11.30]
- 121582190: leukemia inhibitory factor receptor [K05058]
- 121582194: interleukin 7 receptor [K05072]
- 121582555: growth hormone receptor [K05080]
- 121582575: growth differentiation factor 10 [K22674]
- 121582607: tumor necrosis factor receptor superfamily member 10A/B [K04722]
- ngfrb (121583060): nerve growth factor receptor b isoform X1 [K02583]
- 121583063: C-C motif chemokine 3 [K05408]
- 121583109: tumor necrosis factor receptor superfamily member 6 [K04390]
- 121583198: tumor necrosis factor ligand superfamily member 15 [K05478]
- 121583200: tumor necrosis factor ligand superfamily member 15 [K05478]
- 121583224: bone morphogenetic protein 10 [K22670]
- ccl19b (121583299): C-C motif chemokine 19b [K05512]
- ccl27b (121583312): C-C motif chemokine 27b [K05513]
- 121583395: prolactin receptor [K05081]
- il16 (121583581): pro-interleukin-16 [K22628]
- 121583615: ciliary neurotrophic factor receptor [K05059]
- 121583616: interleukin 11 receptor alpha [K05056]
- 121583980: nodal [K04666]
- bmp3 (121584051): bone morphogenetic protein 3 [K05496]
- il12b2 (121584077): interleukin-12 subunit beta [K05425]
- 121584205: bone morphogenetic protein 10 [K22670]
- hdr (121584213): hematopoietic death receptor [K04722]
- 121584229: C-C motif chemokine 28 [K05513]
- lifra (121584365): LOW QUALITY PROTEIN: LIF receptor subunit alpha a [K05058]
- 121584379: bone morphogenetic protein receptor type-1B [K13578; EC 2.7.11.30]
- 121584465: C-X-C motif chemokine 13 [K10032]
- 121584668: prolactin receptor [K05081]
- 121585131: growth hormone receptor [K05080]
- 121585177: interleukin 1 beta [K04519]
- 121585473: tumor necrosis factor receptor superfamily member 11B [K05148]
- 121585487: C-X-C chemokine receptor type 3-like [K04188]
- 121585488: C-X-C chemokine receptor type 3-like [K04188]
- 121585489: C-X-C chemokine receptor type 3-2-like [K04188]
- 121585503: tumor necrosis factor receptor superfamily member 7 [K05144]
- 121585513: interleukin 11 [K05417]
- gdf6b (121585522): growth/differentiation factor 6-B [K20012]
- 121585646: interleukin 6 [K05405]
- 121585680: tumor necrosis factor superfamily, member 2 [K03156]
- 121585681: tumor necrosis factor superfamily, member 2 [K03156]
- 121585776: tumor necrosis factor receptor superfamily member 6B [K05143]
- 121585879: growth differentiation factor 6 [K20012]
- 121585906: transforming growth factor beta-2 [K13376]
- 121586084: interleukin 12B [K05425]
- 121586213: tumor necrosis factor receptor superfamily member 1A [K03158]
- 121586242: C-C chemokine receptor type 4-like [K04179]
- 121586243: C-C chemokine receptor type 5-like [K04180]
- 121586338: TGF-beta receptor type-2 [K04388; EC 2.7.11.30]
- 121586403: bone morphogenetic protein 8 [K16622]
- 121586724: granulocyte colony-stimulating factor receptor [K05061]
- 121586959: inhibin beta B chain [K22687]
- 121587208: bone morphogenetic protein 3 [K05496]
- 121587264: bone morphogenetic protein 10 [K22670]
- 121587276: interleukin 1 beta [K04519]
- 121587304: C-X-C motif chemokine 11 [K12672]
- 121587305: C-X-C motif chemokine 13 [K10032]
- ndr2 (121587315): nodal-related 2 [K04666]
- 123481104: tumor necrosis factor receptor superfamily member 14 [K05152]
- 123481460: C-X-C motif chemokine 14 [K10033]
- 123481844: tumor necrosis factor receptor superfamily member 14 [K05152]
- 123482511: interferon alpha [K05414]
- 123482934: erythropoietin [K05437]
- 123483423: growth differentiation factor 6 [K20012]
- 123484576: prolactin [K05439]
- 123486065: activin receptor type-2A isoform X1 [K04670; EC 2.7.11.30]
- 123488375: tumor necrosis factor receptor superfamily member 16 [K02583]
- 123488541: C-C motif chemokine 13 [K16595]
- 123490248: interleukin 1 receptor accessory protein [K04723]
- 123491305: tumor necrosis factor receptor superfamily member 16 [K02583]
- 123492096: growth differentiation factor 5 [K04664]
- ndr1 (123492681): nodal-related 1 [K04666]
- 123493105: C-X-C motif chemokine 11 [K12672]

This pathway is Cytokine-cytokine receptor interaction - Coregonus clupeaformis (lake whitefish).
KEGG pathway cclu04060
Class: Environmental Information Processing > Signaling molecules and interaction

Cytokines are soluble extracellular proteins or glycoproteins that are crucial intercellular regulators and mobilizers of cells engaged in innate as well as adaptive inflammatory host defenses, cell growth, differentiation, cell death, angiogenesis, and development and repair processes aimed at the restoration of homeostasis. Cytokines are released by various cells in the body, usually in response to an activating stimulus, and they induce responses through binding to specific receptors on the cell surface of target cells. Cytokines can be grouped by structure into different families and their receptors can likewise be grouped.
